Reactions with no subsystem in unclassified Muribaculaceae (metagenomic species pangenome msp_1836) (part 1 of 2)
Subsystem of Gut microbiome atlas model msp_1836, a genome-scale metabolic model of unclassified Muribaculaceae (metagenomic species pangenome msp_1836). It holds 327 reactions.

1. Adenosine 3',5'-bisphosphate 3'(2')-phosphohydrolase, EC 3.1.3.7
   H2O + Adenosine 3-5-bisphosphate => Phosphate + AMP + H+  (cytosol)

2. ATP:D-fructose 6-phosphotransferase, EC 2.7.1.1, 2.7.1.4
   ATP + D-Fructose => ADP + D-fructose-6-phosphate  (cytosol)

3. Pyrophosphate:D-fructose-6-phosphate 1-phosphotransferase, EC 2.7.1.90
   PPi + D-fructose-6-phosphate => Phosphate + H+ + D-fructose-1,6-bisphosphate  (cytosol)

4. CTP:D-fructose-6-phosphate 1-phosphotransferase, EC 2.7.1.11
   CTP + D-fructose-6-phosphate => CDP + D-fructose-1,6-bisphosphate  (cytosol)

5. UTP:D-fructose-6-phosphate 1-phosphotransferase, EC 2.7.1.11
   UTP + D-fructose-6-phosphate => UDP + D-fructose-1,6-bisphosphate  (cytosol)

6. ITP:D-fructose-6-phosphate 1-phosphotransferase, EC 2.7.1.11
   ITP + D-fructose-6-phosphate => IDP + D-fructose-1,6-bisphosphate  (cytosol)

7. adentylate kinase (ITP), EC 2.7.4.3
   AMP + ITP <=> ADP + IDP  (cytosol)

8. D-Glucose-6-phosphate ketol-isomerase, EC 5.3.1.9
   D-glucose-6-phosphate <=> D-fructose-6-phosphate  (cytosol)

9. D-Mannose-6-phosphate ketol-isomerase, EC 5.3.1.8
   D-mannose-6-phosphate <=> D-fructose-6-phosphate  (cytosol)

10. Glycerophosphodiester glycerophosphohydrolase, EC 3.1.4.46
   H2O + Glycerophosphodiester => Alcohol + Glycerol-3-phosphate  (cytosol)

11. Phosphatidylglycerol synthase (n-C12:0), EC 2.7.8.5
   Glycerol-3-phosphate + CDP-1,2-didodecanoylglycerol <=> CMP + Phosphatidylglycerophosphate didodecanoyl  (cytosol)

12. phosphatidylglycerol phosphate phosphatase (n-C14:0), EC 3.1.3.27
   H2O + Phosphatidylglycerophosphate didodecanoyl => Phosphate + H+ + Phosphatidylglycerol didodecanoyl  (cytosol)

13. Phosphatidylglycerol synthase (n-C14:0), EC 2.7.8.5
   Glycerol-3-phosphate + CDP-1,2-ditetradecanoylglycerol <=> CMP + Phosphatidylglycerophosphate ditetradecanoyl  (cytosol)

14. phosphatidylglycerol phosphate phosphatase (n-C14:0), EC 3.1.3.27
   H2O + Phosphatidylglycerophosphate ditetradecanoyl => Phosphate + H+ + Phosphatidylglycerol ditetradecanoyl  (cytosol)

15. Phosphatidylglycerol synthase (n-C14:1), EC 2.7.8.5
   Glycerol-3-phosphate + CDP-1,2-ditetradec-7-enoylglycerol <=> CMP + Phosphatidylglycerophosphate ditetradec-7-enoyl  (cytosol)

16. phosphatidylglycerol phosphate phosphatase (n-C14:1), EC 3.1.3.27
   H2O + Phosphatidylglycerophosphate ditetradec-7-enoyl => Phosphate + H+ + Phosphatidylglycerol ditetradec-7-enoyl  (cytosol)

17. Phosphatidylglycerol synthase (n-C16:0), EC 2.7.8.5
   Glycerol-3-phosphate + CDP-1,2-dihexadecanoylglycerol => CMP + Phosphatidylglycerophosphate dihexadecanoyl  (cytosol)

18. phosphatidylglycerol phosphate phosphatase (n-C16:0), EC 3.1.3.27
   H2O + Phosphatidylglycerophosphate dihexadecanoyl => Phosphate + H+ + Phosphatidylglycerol dihexadecanoyl  (cytosol)

19. Phosphatidylglycerol synthase (n-C16:1), EC 2.7.8.5
   Glycerol-3-phosphate + CDP-1,2-dihexadec-9-enoylglycerol <=> CMP + Phosphatidylglycerophosphate dihexadec-9-enoyl  (cytosol)

20. phosphatidylglycerol phosphate phosphatase (n-C16:1), EC 3.1.3.27
   H2O + Phosphatidylglycerophosphate dihexadec-9-enoyl => Phosphate + H+ + Phosphatidylglycerol dihexadec-9-enoyl  (cytosol)

21. Phosphatidylglycerol synthase (n-C18:0), EC 2.7.8.5
   Glycerol-3-phosphate + CDP-1,2-dioctadecanoylglycerol <=> CMP + Phosphatidylglycerophosphate dioctadecanoyl  (cytosol)

22. phosphatidylglycerol phosphate phosphatase (n-C18:0), EC 3.1.3.27
   H2O + Phosphatidylglycerophosphate dioctadecanoyl => Phosphate + H+ + Phosphatidylglycerol dioctadecanoyl  (cytosol)

23. Phosphatidylglycerol synthase (n-C18:1), EC 2.7.8.5
   Glycerol-3-phosphate + CDP-1,2-dioctadec-11-enoylglycerol <=> CMP + Phosphatidylglycerophosphate dioctadec-11-enoyl  (cytosol)

24. phosphatidylglycerol phosphate phosphatase (n-C18:1), EC 3.1.3.27
   H2O + Phosphatidylglycerophosphate dioctadec-11-enoyl => Phosphate + H+ + Phosphatidylglycerol dioctadec-11-enoyl  (cytosol)

25. isoheptadecanoyl-CDPdiacylglycerol:sn-glycerol-3-phosphate 3-phosphatidyltransferase, EC 2.7.8.5
   Glycerol-3-phosphate + CDP-1,2-diisoheptadecanoylglycerol => CMP + Diisoheptadecanoylphosphatidylglycerophosphate  (cytosol)

26. isoheptadecanoyl-Phosphatidylglycerophosphate phosphohydrolase, EC 3.1.3.27
   H2O + Diisoheptadecanoylphosphatidylglycerophosphate => Phosphate + H+ + Diisoheptadecanoylphosphatidylglycerol  (cytosol)

27. anteisoheptadecanoyl-CDPdiacylglycerol:sn-glycerol-3-phosphate 3-phosphatidyltransferase, EC 2.7.8.5
   Glycerol-3-phosphate + CDP-1,2-dianteisoheptadecanoylglycerol => CMP + Dianteisoheptadecanoylphosphatidylglycerophosphate  (cytosol)

28. anteisoheptadecanoyl-Phosphatidylglycerophosphate phosphohydrolase, EC 3.1.3.27
   H2O + Dianteisoheptadecanoylphosphatidylglycerophosphate => Phosphate + H+ + Dianteisoheptadecanoylphosphatidylglycerol  (cytosol)

29. isotetradecanoyl-CDPdiacylglycerol:sn-glycerol-3-phosphate 3-phosphatidyltransferase, EC 2.7.8.5
   Glycerol-3-phosphate + CDP-1,2-diisotetradecanoylglycerol => CMP + Diisotetradecanoylphosphatidylglycerophosphate  (cytosol)

30. isotetradecanoyl-Phosphatidylglycerophosphate phosphohydrolase, EC 3.1.3.27
   H2O + Diisotetradecanoylphosphatidylglycerophosphate => Phosphate + H+ + Diisotetradecanoylphosphatidylglycerol  (cytosol)

31. isopentadecanoyl-CDPdiacylglycerol:sn-glycerol-3-phosphate 3-phosphatidyltransferase, EC 2.7.8.5
   Glycerol-3-phosphate + CDP-1,2-diisopentadecanoylglycerol => CMP + Diisopentadecanoylphosphatidylglycerophosphate  (cytosol)

32. isopentadecanoyl-Phosphatidylglycerophosphate phosphohydrolase, EC 3.1.3.27
   H2O + Diisopentadecanoylphosphatidylglycerophosphate => Phosphate + H+ + Diisopentadecanoylphosphatidylglycerol  (cytosol)

33. anteisopentadecanoyl-CDPdiacylglycerol:sn-glycerol-3-phosphate 3-phosphatidyltransferase, EC 2.7.8.5
   Glycerol-3-phosphate + CDP-1,2-dianteisopentadecanoylglycerol => CMP + Dianteisopentadecanoylphosphatidylglycerophosphate  (cytosol)

34. anteisopentadecanoyl-Phosphatidylglycerophosphate phosphohydrolase, EC 3.1.3.27
   H2O + Dianteisopentadecanoylphosphatidylglycerophosphate => Phosphate + H+ + Dianteisopentadecanoylphosphatidylglycerol  (cytosol)

35. isohexadecanoyl-CDPdiacylglycerol:sn-glycerol-3-phosphate 3-phosphatidyltransferase, EC 2.7.8.5
   Glycerol-3-phosphate + CDP-1,2-diisohexadecanoylglycerol => CMP + Diisohexadecanoylphosphatidylglycerophosphate  (cytosol)

36. isohexadecanoyl-Phosphatidylglycerophosphate phosphohydrolase, EC 3.1.3.27
   H2O + Diisohexadecanoylphosphatidylglycerophosphate => Phosphate + H+ + Diisohexadecanoylphosphatidylglycerol  (cytosol)

37. Glycerone phosphate phosphohydrolase (alkaline optimum), EC 3.1.3.1
   H2O + Glycerone-phosphate => Phosphate + H+ + Glycerone  (cytosol)

38. Dethiobiotin:sulfur sulfurtransferase, EC 2.8.1.6
   2 S + Dethiobiotin => BIOT + H2S  (cytosol)

39. Biotin:apo-[acetyl-CoA:carbondioxide ligase (ADP-forming)] ligase, EC 6.3.4.15
   ATP + H+ + BIOT + Apo-[acetyl-CoA carboxylase] => PPi + AMP + Holo-[acetyl-CoA carboxylase]  (cytosol)

40. protein N6-(octanoyl)lysine:sulfur sulfurtransferase, EC 2.8.1.8
   2 S-Adenosyl-L-methionine + 2 H2S + Protein N6-(octanoyl)lysine => 2 L-Methionine + 2 5'-Deoxyadenosine + Protein N6-(lipoyl)lysine  (cytosol)

41. Biomass_Bacteria
   54.613 H2O + 59.98 ATP + 0.001787 NAD + 4.5e-05 NADH + 0.000335 NADPH + 0.000112 NADP + 0.000168 CoA + 0.01128 NH3 + 0.000223 FAD + 0.000223 Pyridoxal phosphate + 0.000223 S-Adenosyl-L-methionine + 0.000279 Acetyl-CoA + 0.2557 L-Glutamate + 0.000223 Heme + 0.003008 Mn2+ + 0.5953 Glycine + 0.003008 Zn2+ + 0.4991 L-Alanine + 0.2091 GTP + 0.3334 L-Lysine + 0.2342 L-Aspartate + 0.000223 GSH + 0.00376 Sulfate + 0.2874 L-Arginine + 0.1298 CTP + 0.2557 L-Glutamine + 0.2097 L-Serine + 0.000223 TPP + 0.003008 Cu2+ + 0.1493 L-Methionine + 0.1401 UTP + 0.004512 Ca2+ + 0.05523 L-Tryptophan + 0.18 L-Phenylalanine + 0.134 L-Tyrosine + 3.1e-05 Malonyl-CoA + 9.8e-05 Succinyl-CoA + 0.08899 L-Cysteine + 0.000223 Tetrahydrofolate + 0.004512 Cl- + 0.4378 L-Leucine + 0.02481 dATP + 0.03327 Putrescine + 0.0921 L-Histidine + 0.000223 5-10-Methylenetetrahydrofolate + 0.2148 L-Proline + 0.2342 L-Asparagine + 0.003008 Co2+ + 0.4119 L-Valine + 0.2465 L-Threonine + 0.000223 10-Formyltetrahydrofolate + 0.000223 Chorismate + 0.000223 Riboflavin + 0.02561 dGTP + 0.007519 Mg + 0.006744 Spermidine + 0.2823 L-Isoleucine + 0.000223 5-Methyltetrahydrofolate + 0.02561 dCTP + 0.02481 TTP + 0.000223 Siroheme + 5.5e-05 Bactoprenyl diphosphate + 0.006767 Fe2+ + 0.006767 fe3 + 0.001345 two linked disacharide tripeptide murein units (uncrosslinked, middle of chain) + 0.000605 two disacharide linked murein units, tripeptide crosslinked tetrapeptide (A2pm->D-ala) (middle of chain) + 0.005381 two linked disacharide tetrapeptide murein units (uncrosslinked, middle of chain) + 0.005448 two disacharide linked murein units, tetrapeptide corsslinked tetrapeptide (A2pm->D-ala) (middle of chain) + 0.000673 three disacharide linked murein units (tetrapeptide crosslinked tetrapeptide (A2pm->D-ala) & tetrapeptide corsslinked tetrapeptide (A2pm->D-ala)) (middle of chain) => 59.81 ADP + 58.8062 Phosphate + 0.7498 PPi + 59.81 H+ + Biomass  (cytosol)

42. sn-Glycero-3-phospho-1-inositol glycerophosphohydrolase, EC 3.1.4.44, 3.1.4.46
   H2O + sn-glycero-3-Phospho-1-inositol => Glycerol-3-phosphate + L-Inositol  (cytosol)

43. Cystathionine L-homocysteine-lyase (deaminating), EC 4.4.1.8
   H2O + Cystathionine <=> NH3 + Pyruvate + Homocysteine  (cytosol)

44. 2-Acetolactate pyruvate-lyase (carboxylating), EC 2.2.1.6
   TPP + ALCTT <=> Pyruvate + 2-Hydroxyethyl-ThPP  (cytosol)

45. rxn05938, EC 1.2.7.1
   CoA + Pyruvate + Oxidizedferredoxin => CO2 + Acetyl-CoA + H+ + Reducedferredoxin  (cytosol)

46. Acetyl-CoA:maltose O-acetyltransferase, EC 2.3.1.79
   Acetyl-CoA + Maltose => CoA + Acetyl-maltose  (cytosol)

47. Acyl-CoA:beta-D-galactoside 6-acetyltransferase, EC 2.3.1.18
   Acetyl-CoA + beta-D-Galactoside => CoA + 6-Acetyl-beta-D-galactoside  (cytosol)

48. Acetyl-CoA:heparan-alpha-D-glucosaminide N-acetyltransferase, EC 2.3.1.78
   Acetyl-CoA + Heparan sulfate alpha-D-glucosaminide <=> CoA + Heparan sulfate N-acetyl-alpha-D-glucosaminide  (cytosol)

49. D-glucose O-acetyltransferase, EC 2.3.1.79
   Acetyl-CoA + D-Glucose => CoA + 6-Acetyl-D-glucose  (cytosol)

50. Spermidine acetyltransferase (N8), EC 2.3.1.57
   Acetyl-CoA + Spermidine => CoA + H+ + N8-Acetylspermidine  (cytosol)

51. Spermidine acetyltransferase (spermine), EC 2.3.1.57
   2 Acetyl-CoA + Spermine => 2 CoA + 2 H+ + N1,N12-Diacetylspermine  (cytosol)

52. Acetyl-CoA:histone acetyltransferase, EC 2.3.1.48
   Acetyl-CoA + Histone-L-lysine => CoA + Acetylhistone  (cytosol)

53. Ferredoxin:NADP+ oxidoreductase, EC 1.18.1.2
   NADP + H+ + Reducedferredoxin <=> NADPH + Oxidizedferredoxin  (cytosol)

54. Reduced ferredoxin:H+ oxidoreductase, EC 1.12.7.2
   2 Oxidizedferredoxin + H2 => 2 H+ + 2 Reducedferredoxin  (cytosol)

55. 2-oxoglutarate synthase (rev), EC 1.2.7.3
   CO2 + H+ + Succinyl-CoA + Reducedferredoxin <=> CoA + 2-Oxoglutarate + Oxidizedferredoxin  (cytosol)

56. 4-Hydroxy-L-glutamate:2-oxoglutarate aminotransferase, EC 2.6.1.23, 2.6.1.1
   2-Oxoglutarate + 4-Hydroxy-L-glutamate <=> L-Glutamate + 4-Hydroxy-2-oxoglutarate  (cytosol)

57. 10-Formyltetrahydrofolate:L-glutamate ligase (ADP-forming), EC 6.3.2.12, 6.3.2.17
   ATP + L-Glutamate + 10-Formyltetrahydrofolate => ADP + Phosphate + H+ + 10-Formyl-THF-L-glutamate  (cytosol)

58. 10-Formyltetrahydrofolyl L-glutamate:L-glutamate gamma-ligase, EC 6.3.2.17
   ATP + L-Glutamate + 10-Formyl-THF-L-glutamate => ADP + Phosphate + H+ + 10-Formyl-THF-polyglutamate  (cytosol)

59. rxn11732, EC 1.1.1.95
   NADH + 2-Oxoglutarate + H+ => NAD + 2-Hydroxyglutarate  (cytosol)

60. 2-oxobutanoate:ferredoxin 2-oxidoreductase (CoA-propionylating), EC 1.2.7.1, 1.2.7.2
   CoA + 2-Oxobutyrate + Oxidizedferredoxin <=> CO2 + H+ + Propionyl-CoA + Reducedferredoxin  (cytosol)

61. Phosphoenolpyruvate:protein-L-histidine N-pros-phosphotransferase, EC 2.7.3.9
   Pyruvate + H+ + Protein N-pros-phosphohistidine => Phosphoenolpyruvate + Protein histidine  (cytosol)

62. UTP:pyruvate O2-phosphotransferase, EC 2.7.1.40
   UDP + Phosphoenolpyruvate => Pyruvate + UTP  (cytosol)

63. PDH2, EC 1.2.7.1
   CoA + Pyruvate + FMN + H+ => CO2 + Acetyl-CoA + FMNH2  (cytosol)

64. TMDSf, EC 2.1.1.45
   5-10-Methylenetetrahydrofolate + dUMP + FMNH2 <=> FMN + Tetrahydrofolate + dTMP  (cytosol)

65. 5,6,7,8-Tetrahydrofolate:NAD+ oxidoreductase, EC 1.5.1.3
   NAD + Tetrahydrofolate => NADH + 3 H+ + Folate  (cytosol)

66. 5,6,7,8-Tetrahydrofolate:NADP+ oxidoreductase, EC 1.5.1.3
   NADP + Tetrahydrofolate => NADPH + 3 H+ + Folate  (cytosol)

67. glycine-cleavage system (lipoamide) irreversible, mitochondrial, EC 2.1.2.10
   Tetrahydrofolate + S-aminomethyldihydrolipoamide <=> NH3 + 5-10-Methylenetetrahydrofolate + Dihydrolipoamide  (cytosol)

68. 5-Methyltetrahyfrofolate:(acceptor) oxidoreductase, EC 1.5.1.20, 1.7.99.5
   5-10-Methylenetetrahydrofolate + FADH2 <=> FAD + 5-Methyltetrahydrofolate  (cytosol)

69. Dihydrolipoamide:NAD+ oxidoreductase, EC 1.8.1.4
   NAD + Dihydrolipoamide <=> NADH + H+ + Lipoamide  (cytosol)

70. glycine-cleavage complex (lipoamide), mitochondrial, EC 1.4.4.2
   Glycine + H+ + Lipoamide <=> CO2 + S-aminomethyldihydrolipoamide  (cytosol)

71. rxn90005, EC 2.7.1.40
   Pyruvate + TTP <=> Phosphoenolpyruvate + dTDP  (cytosol)

72. UTP:Sedoheptulose 7-phosphate 1-phosphotransferase, EC 2.7.1.11
   UTP + Sedoheptulose7-phosphate => UDP + Sedoheptulose 1,7-bisphosphate  (cytosol)

73. UDP-N-acetylglucosamine diphosphorylase, EC 2.7.7.23
   UTP + N-Acetyl-D-glucosamine1-phosphate <=> PPi + UDP-N-acetyl-D-galactosamine  (cytosol)

74. UDP-N-acetyl-D-galactosamine pyrophosphohydrolase (periplasm), EC 3.6.1.45
   H2O + UDP-N-acetyl-D-galactosamine => UMP + N-Acetyl-D-galactosamine 1-phosphate  (cytosol)

75. UDPMurAc(oyl-L-Ala-D-gamma-Glu-L-Lys-D-Ala-D-Ala):undecaprenyl-, EC 2.7.8.13
   Undecaprenylphosphate + UDP-N-acetylmuramoyl-L-alanyl-D-glutamyl-L-lysyl-D-alanyl-D-alanine <=> UMP + N-acetylmuramoyl-L-alanyl-D-glutamyl-L-lysyl-D-alanyl-D-alanine-diphosphoundecaprenol  (cytosol)

76. UDP-N-acetylglucosamine-N-acetylmuramyl-(pentapeptide)pyrophosphoryl-undecaprenol N-acetylglucosamine transferase, EC 2.4.1.227
   UDP-N-acetylglucosamine + N-acetylmuramoyl-L-alanyl-D-glutamyl-L-lysyl-D-alanyl-D-alanine-diphosphoundecaprenol <=> UDP + Undecaprenyl-diphospho-N-acetylmuramoyl-(N-acetylglucosamine)-L-alanyl-D-glutamyl-L-lysyl-D-alanyl-D-alanine  (cytosol)

77. Undecaprenyl-diphospho-N-acetylmuramoyl-(N-acetylglucosamine)-, EC 6.3.1.2
   ATP + NH3 + Undecaprenyl-diphospho-N-acetylmuramoyl-(N-acetylglucosamine)-L-alanyl-D-glutamyl-L-lysyl-D-alanyl-D-alanine => ADP + Phosphate + H+ + Undecaprenyl-diphospho-N-acetylmuramoyl-(N-acetylglucosamine)-L-alanyl-D-glutaminyl-L-lysyl-D-alanyl-D-alanine  (cytosol)

78. N-acetyl-D-galactosamine 1-phosphatase (periplasm), EC 3.1.3.10
   H2O + N-Acetyl-D-galactosamine 1-phosphate => Phosphate + H+ + N-Acetyl-D-chondrosamine  (cytosol)

79. (S)-2-Aceto-2-hydroxybutanoate pyruvate-lyase (carboxylating), EC 2.2.1.6
   2-Oxobutyrate + 2-Hydroxyethyl-ThPP => TPP + 2-Aceto-2-hydroxybutanoate  (cytosol)

80. D-xylulose-5-phosphate:thiamin diphosphate, EC 2.2.1.1, 2.2.1.3
   TPP + D-Xylulose5-phosphate <=> Glyceraldehyde3-phosphate + 2-(1,2-Dihydroxyethyl)-TPP  (cytosol)

81. D-Sedoheptulose-7-phosphate:thiamin diphosphate, EC 2.2.1.1
   TPP + Sedoheptulose7-phosphate <=> ribose-5-phosphate + 2-(1,2-Dihydroxyethyl)-TPP  (cytosol)

82. S-(5-deoxy-D-ribos-5-yl)-L-homocysteine homocysteine-lyase, EC 4.4.1.21
   H2O + S-Ribosylhomocysteine => D-Ribose + Homocysteine  (cytosol)

83. Lactose 6-phosphate galactohydrolase, EC 3.2.1.23
   H2O + Lactose-6-phosphate => Phosphate + H+ + LACT  (cytosol)

84. Lactose galactohydrolase, EC 3.2.1.108, 3.2.1.23
   H2O + LACT => D-Glucose + Galactose  (cytosol)

85. Amylomaltase (maltohexaose), EC 2.4.1.25
   Maltose + Maltohexaose <=> D-Glucose + Maltoheptaose  (cytosol)

86. Glucokinase, EC 2.7.1.2
   ATP + D-Glucose => ADP + beta-D-Glucose 6-phosphate  (cytosol)

87. beta-glucosidase (methyl-alpha-D-glucoside), EC 3.2.1.21
   H2O + alpha-Methyl-D-glucoside <=> D-Glucose + Methanol  (cytosol)

88. beta-glucosidase, EC 3.2.1.21
   H2O + beta-Methylglucoside <=> D-Glucose + Methanol  (cytosol)

89. Protein-L-glutamate-O4-methyl-ester acylhydrolase, EC 3.1.1.61
   H2O + Protein glutamate methyl ester <=> H+ + Methanol + Protein glutamate  (cytosol)

90. S-Adenosyl-L-methionine:protein-L-glutamate O-methyltransferase, EC 2.1.1.80
   S-Adenosyl-L-methionine + Protein glutamate => S-Adenosyl-homocysteine + Protein glutamate methyl ester  (cytosol)

91. uroporphyrinogen methyltransferase, EC 2.1.1.107
   2 S-Adenosyl-L-methionine + UroporphyrinogenIII <=> 2 S-Adenosyl-homocysteine + 4 H+ + Sirohydrochlorin  (cytosol)

92. sirohydrochlorin ferrochelatase
   Fe2+ + Sirohydrochlorin <=> 2 H+ + Siroheme  (cytosol)

93. aldose-1-epimerase, EC 5.1.3.3
   beta D-Galactose <=> Galactose  (cytosol)

94. Isomaltose 6-alpha-D-glucanohydrolase, EC 3.2.1.10
   H2O + Brachiose => 2 D-Glucose  (cytosol)

95. CTP:Sedoheptulose 7-phosphate 1-phosphotransferase, EC 2.7.1.11
   CTP + Sedoheptulose7-phosphate => CDP + Sedoheptulose 1,7-bisphosphate  (cytosol)

96. ITP:Sedoheptulose 7-phosphate 1-phosphotransferase, EC 2.7.1.11
   ITP + Sedoheptulose7-phosphate => IDP + Sedoheptulose 1,7-bisphosphate  (cytosol)

97. Pyrimidine-5'-nucleotide phosphoribo(deoxyribo)hydrolase, EC 3.2.2.10
   H2O + Pyrimidine 5'-nucleotide => 3 H+ + ribose-5-phosphate + Pyrimidine  (cytosol)

98. Purine nucleoside:orthophosphate ribosyltransferase, EC 2.4.2.1
   Phosphate + H+ + Nebularine <=> Purine + Ribose 1-phosphate  (cytosol)

99. Shikimate:NADP+ 5-oxidoreductase, EC 1.1.1.25
   NADPH + H+ + 5-Dehydroshikimate => NADP + Shikimate  (cytosol)

100. CTP:N-acylneuraminate cytidylyltransferase, EC 2.7.7.43
   CTP + N-Acylneuraminate => PPi + CMP-N-acylneuraminate  (cytosol)

101. dTDPglucose 4-epimerase, EC 5.1.3.2
   dTDPglucose <=> dTDP-galactose  (cytosol)

102. 2-Acetolactate methylmutase, EC 5.4.99.3, 1.1.1.86
   2-Oxo-3-hydroxyisovalerate => ALCTT  (cytosol)

103. Galactosylglycerol galactohydrolase, EC 3.2.1.23
   H2O + Galactosylglycerol => Glycerol + Galactose  (cytosol)

104. Digalactosylceramide galactohydrolase, EC 3.2.1.22
   H2O + Digalactosylceramide => Galactose + Cerebroside  (cytosol)

105. L-Glutaminyl-peptide gamma-gluramyltransferase (cyclizing), EC 2.3.2.5
   H+ + L-Glutaminyl-peptide => NH3 + 5-Oxoprolyl-peptide  (cytosol)

106. N-Acetylmuramoyl-Ala amidohydrolase, EC 3.5.1.28
   H2O + N-Acetylmuramoyl-Ala <=> L-Alanine + N-Acetyl-D-muramoate  (cytosol)

107. N-Acetylmuramoyl-Ala amidohydrolase, EC 3.5.1.28
   H2O + N-Acetylmuramoyl-Ala <=> L-Alanine + N-Acetylmuramate  (cytosol)

108. O-Succinylbenzoyl-CoA 1,4-dihydroxy-2-naphthoate-lyase, EC 4.1.3.36
   Succinylbenzoyl-CoA => CoA + 1-4-Dihydroxy-2-naphthoate  (cytosol)

109. Trihexosylceramide N-acetylhexosaminohydrolase, EC 3.2.1.52
   H2O + Globoside => N-Acetyl-D-chondrosamine + Trihexosylceramide  (cytosol)

110. 3-Phospho-D-erythronate hydro-lyase, EC 4.2.1.11
   3-Phospho-D-erythronate <=> H2O + Phosphoenol-4-deoxy-3-tetrulosonate  (cytosol)

111. (S)-4-Amino-5-oxopentanoate:NADP+ 5-oxidoreductase, EC 1.2.1.41
   NADP + Phosphate + L-Glutamate1-semialdehyde <=> NADPH + L-Glutamyl 1-phosphate  (cytosol)

112. Glycodeoxycholate amidohydrolase, EC 3.5.1.24
   H2O + Glycodeoxycholate <=> Glycine + Deoxycholate  (cytosol)

113. thiazole phosphate synthesis (xylulose 5-phosphate), yeast-specific
   Glycine + H+ + L-Cysteine + D-Xylulose5-phosphate + O-Acetyl-L-homoserine => 3 H2O + CO2 + NH3 + Pyruvate + Acetate + GABA + 4-Methyl-5--2-phosphoethyl-thiazole  (cytosol)

114. Taurodeoxycholate amidohydrolase, EC 3.5.1.24
   H2O + Taurodeoxycholate <=> Taurine + Deoxycholate  (cytosol)

115. UDPgalactose:beta-D-galactosyl-1,4-N-acetyl-D-glucosamine, EC 2.4.1.87
   UDP-galactose + N-Acetyllactosamine <=> UDP + alpha-D-Galactosyl-1,3-beta-D-galactosyl-1,4-N-acetyl-D-glucosamine  (cytosol)

116. UDPgalactose:beta-D-galactosyl-beta-1,4-N-acetyl-D-glucosaminyl-, EC 2.4.1.87
   UDP-galactose + beta-D-Galactosyl-beta-1,4-N-acetyl-D-glucosaminylglycopeptide <=> UDP + alpha-D-Galactosyl-1,3-D-galactosylbeta-1,4-N-acetyglucosaminyl- glycopeptide  (cytosol)

117. ATP:L-methione S-adenosyltransferase, EC 2.5.1.6
   H2O + ATP + Selenomethionine <=> Phosphate + PPi + Se-Adenosylselenomethionine  (cytosol)

118. dTDP-6-deoxy-L-mannose:NADP+ 4-oxidoreductase, EC 1.1.1.133
   NADPH + H+ + GDP-4-oxo-L-rhamnose => NADP + GDP-L-rhamnose  (cytosol)

119. rxn03282, EC 1.1.1.1
   NAD + 5beta-Cholestane-3alpha,7alpha,26-triol <=> NADH + H+ + 3alpha,7alpha-Dihydroxy-5beta-cholestan-26-al  (cytosol)

120. Undecaprenyl-diphospho-N-acetylmuramoyl-(N-acetylglucosamine)-, EC 6.3.1.2
   ATP + NH3 + Undecaprenyl-diphospho-N-acetylmuramoyl--N-acetylglucosamine-L-ala-D-glu-meso-2-6-diaminopimeloyl-D-ala-D-ala => ADP + Phosphate + H+ + Undecaprenyl-diphospho-N-acetylmuramoyl-(N-acetylglucosamine)-L-alanyl-D-glutaminyl-meso-2,6-diaminopimeloyl-D-alanyl-D-alanine  (cytosol)

121. Gal-beta1->3GalNAc-beta1->4Gal-beta1->4Glc-beta1->1'Cer, EC 3.2.1.23
   H2O + GA1 => Galactose + GA2  (cytosol)

122. beta-D-Galactosyl-1,4-beta-D-glucosylceramide, EC 3.2.1.52
   H2O + GA2 => N-Acetyl-D-chondrosamine + LacCer  (cytosol)

123. Acylneuraminyl hydrolase, EC 3.2.1.18
   H2O + GQ1 => Neu5Ac + GT1b  (cytosol)

124. rxn03467, EC 3.2.1.18
   H2O + GT1b => Neu5Ac + GD1b  (cytosol)

125. rxn03548, EC 1.1.1.1
   trans-3-Chloro-2-propene-1-ol => 2 H+ + 3-Chloroallyl aldehyde  (cytosol)

126. rxn03549, EC 1.1.1.1
   cis-3-Chloro-2-propene-1-ol => 2 H+ + 3-Chloroallyl aldehyde  (cytosol)

127. 2-Hydroxy-5-methyl-cis,cis-muconic semialdehyde formylhydrolase, EC 3.7.1.9
   H2O + 2-Hydroxy-5-methyl-cis,cis-muconic semialdehyde => Formate + H+ + 2-Oxohex-trans-4-enoate  (cytosol)

128. Formyl-L-methionyl peptide amidohydrolase, EC 3.5.1.88
   H2O + Formyl-L-methionyl peptide <=> Formate + H+ + Methionyl peptide  (cytosol)

129. rxn04286
   dTDP-4-oxo-6-deoxy-D-glucose <=> dTDP-3-oxo-6-deoxy-D-glucose  (cytosol)

130. rxn04866, EC 1.1.1.271
   NADPH + H+ + GDP-4-keto-6-L-deoxygalactose => NADP + GDP-L-fucose  (cytosol)

131. di-trans,poly-cis-decaprenyl-diphosphate:isopentenyl-diphosphate, EC 2.5.1.31
   Isopentenyldiphosphate + all trans Decaprenyl diphosphate => PPi + Bactoprenyl diphosphate  (cytosol)

132. murein polymerizing transglycosylase 2 (three linked units)
   Undecaprenyl-diphospho-N-acetylmuramoyl--N-acetylglucosamine-L-ala-D-glu-meso-2-6-diaminopimeloyl-D-ala-D-ala + two linked disacharide pentapeptide murein units (uncrosslinked, middle of chain) <=> Bactoprenyl diphosphate + three linked disacharide pentapeptide murein units (uncrosslinked, middle of chain)  (cytosol)

133. murein crosslinking transpeptidase 1A:(A2pm->D-ala) (periplasm)
   three linked disacharide pentapeptide murein units (uncrosslinked, middle of chain) <=> 2 D-Alanine + three disacharide linked murein units (pentapeptide crosslinked tetrapeptide (A2pm->D-ala) tetrapeptide corsslinked tetrapeptide (A2pm->D-ala)) (middle of chain)  (cytosol)

134. murein D,D-carboxypeptidase (murein5px4p) (periplasm), EC 3.4.16.4
   H2O + two disacharide linked murein units, pentapeptide crosslinked tetrapeptide (A2pm->D-ala) (middle of chain) <=> D-Alanine + two disacharide linked murein units, tetrapeptide corsslinked tetrapeptide (A2pm->D-ala) (middle of chain)  (cytosol)

135. murein D,D-carboxypeptidase (murein5px4px4p) (periplasm), EC 3.4.16.4
   H2O + three disacharide linked murein units (pentapeptide crosslinked tetrapeptide (A2pm->D-ala) tetrapeptide corsslinked tetrapeptide (A2pm->D-ala)) (middle of chain) <=> D-Alanine + three disacharide linked murein units (tetrapeptide crosslinked tetrapeptide (A2pm->D-ala) & tetrapeptide corsslinked tetrapeptide (A2pm->D-ala)) (middle of chain)  (cytosol)

136. murein D,D-carboxypeptidase (murein5p5p) (periplasm), EC 3.4.16.4
   H2O + two linked disacharide pentapeptide murein units (uncrosslinked, middle of chain) <=> D-Alanine + two linked disacharide pentapeptide and tetrapeptide murein units (uncrosslinked, middle of chain)  (cytosol)

137. murein D,D-carboxypeptidase (murein5p4p) (periplasm), EC 3.4.16.4
   H2O + two linked disacharide pentapeptide and tetrapeptide murein units (uncrosslinked, middle of chain) <=> D-Alanine + two linked disacharide tetrapeptide murein units (uncrosslinked, middle of chain)  (cytosol)

138. murein D,D-carboxypeptidase (murein5p3p) (periplasm), EC 3.4.16.4
   H2O + two linked disacharide pentapeptide and tripeptide murein units (uncrosslinked, middle of chain) <=> D-Alanine + two linked disacharide tetrapeptide and tripeptide murein units (uncrosslinked, middle of chain)  (cytosol)

139. murein L,D-carboxypeptidase (murein4p4p) (periplasm), EC 3.4.17.13
   H2O + two linked disacharide tetrapeptide murein units (uncrosslinked, middle of chain) <=> D-Alanine + two linked disacharide tetrapeptide and tripeptide murein units (uncrosslinked, middle of chain)  (cytosol)

140. murein L,D-carboxypeptidase (murein4p3p) (periplasm), EC 3.4.17.13
   H2O + two linked disacharide tetrapeptide and tripeptide murein units (uncrosslinked, middle of chain) <=> D-Alanine + two linked disacharide tripeptide murein units (uncrosslinked, middle of chain)  (cytosol)

141. murein D,D-endopeptidase (murein5px4p) (periplasm)
   H2O + two disacharide linked murein units, pentapeptide crosslinked tetrapeptide (A2pm->D-ala) (middle of chain) <=> two linked disacharide pentapeptide and tetrapeptide murein units (uncrosslinked, middle of chain)  (cytosol)

142. 5'-ribonucleotide phosphohydrolase, EC 3.1.3.5
   H2O + 5'-Ribonucleotide => Phosphate + H+ + Ribonucleoside  (cytosol)

143. FACOAL140(ISO), EC 6.2.1.3
   ATP + CoA + H+ + fa1 => PPi + AMP + fa1coa  (cytosol)

144. isotetradecanoyl-1-acylglycerol-3-phosphate O-acyltransferase, EC 2.3.1.51
   fa1coa + 1-isotetradecanoyl-sn-glycerol 3-phosphate => CoA + 1,2-diisotetradecanoyl-sn-glycerol 3-phosphate  (cytosol)

145. FACOAL150(anteiso), EC 6.2.1.3
   ATP + CoA + H+ + fa4 => PPi + AMP + fa4coa  (cytosol)

146. anteisopentadecanoyl-1-acylglycerol-3-phosphate O-acyltransferase, EC 2.3.1.51
   fa4coa + 1-anteisopentadecanoyl-sn-glycerol 3-phosphate => CoA + 1,2-dianteisopentadecanoyl-sn-glycerol 3-phosphate  (cytosol)

147. FACOAL150(ISO), EC 6.2.1.3
   ATP + CoA + H+ + fa3 => PPi + AMP + fa3coa  (cytosol)

148. isopentadecanoyl-1-acylglycerol-3-phosphate O-acyltransferase, EC 2.3.1.51
   fa3coa + 1-isopentadecanoyl-sn-glycerol 3-phosphate => CoA + 1,2-diisopentadecanoyl-sn-glycerol 3-phosphate  (cytosol)

149. FACOAL160(ISO), EC 6.2.1.3
   ATP + CoA + H+ + fa6 => PPi + AMP + fa6coa  (cytosol)

150. isohexadecanoyl-1-acylglycerol-3-phosphate O-acyltransferase, EC 2.3.1.51
   fa6coa + 1-isohexadecanoyl-sn-glycerol 3-phosphate => CoA + 1,2-diisohexadecanoyl-sn-glycerol 3-phosphate  (cytosol)

151. FACOAL170(anteiso), EC 6.2.1.3
   ATP + CoA + H+ + fa12 => PPi + AMP + fa12coa  (cytosol)

152. anteisoheptadecanoyl-1-acylglycerol-3-phosphate O-acyltransferase, EC 2.3.1.51
   fa12coa + 1-anteisoheptadecanoyl-sn-glycerol 3-phosphate => CoA + 1,2-dianteisoheptadecanoyl-sn-glycerol 3-phosphate  (cytosol)